Pathway: Chloroalkane and chloroalkene degradation - Amycolatopsis sp. YIM 10
KEGG pathway amyy00625
Organism: Amycolatopsis sp. YIM 10 (Prokaryotes > Bacteria > Actinomycetota > Amycolatopsis)
Genes are placed on KEGG's reference pathway by orthology. The organism may not use every step.
Class: Metabolism > Xenobiotics biodegradation and metabolism

Reactions
  1,2-Dichloroethane => 2-Chloroethanol. 1,2-Dichloroethane + H2O <=> 2-Chloroethanol + Hydrochloric acid (R05284, EC 3.8.1.5). Catalysed by haloalkane dehalogenase: dhmA1 (YIM_00990), dhaA2 (YIM_24780), dhaA3 (YIM_29890).
  Chloroacetaldehyde => Chloroacetic acid. Chloroacetaldehyde + NAD+ + H2O <=> Chloroacetic acid + NADH + H+ (R05286, EC 1.2.1.3). Catalysed by aldehyde dehydrogenase (NAD+): aldA4 (YIM_43195), ald2 (YIM_06090), geoB1 (YIM_21910), geoB2 (YIM_21995), puuC1 (YIM_23080), geoB3 (YIM_30345).
  Chloroacetic acid => Glycolate. Chloroacetic acid + H2O <=> Glycolate + Hydrochloric acid (R05287, EC 3.8.1.2, 3.8.1.3). Catalysed by 2-haloacid dehalogenase: hdl_IVa2 (YIM_37825), YIM_22970, hadL (YIM_25520); haloacetate dehalogenase: YIM_28310, YIM_13715, YIM_29195, YIM_15225.
  trans-1,3-Dichloropropene => trans-3-Chloro-2-propene-1-ol. trans-1,3-Dichloropropene + H2O <=> trans-3-Chloro-2-propene-1-ol + Hydrochloric acid (R05367, EC 3.8.1.5). Catalysed by haloalkane dehalogenase: dhmA1, dhaA2, dhaA3.
  trans-3-Chloro-2-propene-1-ol => trans-3-Chloroallyl aldehyde. trans-3-Chloro-2-propene-1-ol + NAD+ <=> trans-3-Chloroallyl aldehyde + NADH + H+ (R05233, EC 1.1.1.1). Catalysed by alcohol dehydrogenase, propanol-preferring: YIM_29540, adh1 (YIM_23800).
  trans-3-Chloroallyl aldehyde => trans-3-Chloroacrylic acid. trans-3-Chloroallyl aldehyde + H2O <=> trans-3-Chloroacrylic acid + 2 H+ (R05237, EC 1.2.1.3). Catalysed by aldehyde dehydrogenase (NAD+): aldA4, ald2, geoB1, geoB2, puuC1, geoB3.
  cis-1,3-Dichloropropene => cis-3-Chloro-2-propene-1-ol. cis-1,3-Dichloropropene + H2O <=> cis-3-Chloro-2-propene-1-ol + Hydrochloric acid (R05368, EC 3.8.1.5). Catalysed by haloalkane dehalogenase: dhmA1, dhaA2, dhaA3.
  cis-3-Chloro-2-propene-1-ol => cis-3-Chloroallyl aldehyde. cis-3-Chloro-2-propene-1-ol + NAD+ <=> cis-3-Chloroallyl aldehyde + NADH + H+ (R05234, EC 1.1.1.1). Catalysed by alcohol dehydrogenase, propanol-preferring: YIM_29540, adh1.
  cis-3-Chloroallyl aldehyde => cis-3-Chloroacrylic acid. cis-3-Chloroallyl aldehyde + H2O <=> cis-3-Chloroacrylic acid + 2 H+ (R05238, EC 1.2.1.3). Catalysed by aldehyde dehydrogenase (NAD+): aldA4, ald2, geoB1, geoB2, puuC1, geoB3.
